Solute transport > channels > MIP family > Nodulin-26-like intrinsic protein (NIP)
Chenopodium quinoa, MapMan bin assignment (MapMan store resource 546)

Identifier: 24.3.1.1
Parent bin: Solute transport > channels > MIP family

Genes assigned to this bin (17):
- aur62003217-ra
- aur62007404-ra
- aur62007405-ra
- aur62008039-ra
- aur62017080-ra
- aur62023187-ra
- aur62023189-ra
- aur62023234-ra
- aur62023236-ra
- aur62027328-ra
- aur62034418-ra
- aur62036418-ra
- aur62036437-ra
- aur62036616-ra
- aur62038055-ra
- aur62038181-ra
- aur62039803-ra
